Axon guidance - Neogale vison (American mink)
KEGG pathway nvs04360
Organism: Neogale vison (American mink) (Eukaryotes > Animals > Mammals > Carnivora)
Genes are placed on KEGG's reference pathway by orthology. The organism may not use every step.
Class: Organismal Systems > Development and regeneration

Axon guidance represents a key stage in the formation of neuronal network. Axons are guided by a variety of guidance factors, such as netrins, ephrins, Slits, and semaphorins. These guidance cues are read by growth cone receptors, and signal transduction pathways downstream of these receptors converge onto the Rho GTPases to elicit changes in cytoskeletal organization that determine which way the growth cone will turn.

## Interactions and regulation (reference wiring, genes placed by orthology)
* Key: -> activation, -| inhibition, => induced expression, =| repressed expression, --- binding, -+- dissociation, ..> indirect effect, -/- lost interaction, ... state change.
* NTNG1 --- LRRC4C
* NTN1 -> DCC; the complex of DCC + UNC5C group (UNC5C, UNC5D, UNC5A, UNC5B)
* DCC -> PLCG1/PLCG2
* DCC -> PTK2 (phosphorylation)
* DCC --- NCK1
* NCK1 --- PAK1 group (PAK1, PAK2, PAK3, PAK4, PAK5, PAK6)
* PTK2 -> FYN; SRC
* SRC -> RAC1/RAC2/RAC3; CDC42/122901810 [CDC42]
* CDC42/122901810 [CDC42] -> PAK1 group; ABLIM3/ABLIM1/ABLIM2
* RAC1/RAC2/RAC3 -> PAK1 group; ABLIM3/ABLIM1/ABLIM2
* FYN -> RAC1/RAC2/RAC3; CDC42/122901810 [CDC42]
* FYN -| RHOA
* RHOA -> ROCK1/ROCK2
* PLCG1/PLCG2 -> Calcium cation (indirect effect)
* Calcium cation -> PPP3CA group (PPP3CA, PPP3CC, PPP3CB, PPP3R2)
* PPP3CA group -> NFATC2/NFATC3/NFATC4 (dephosphorylation)
* NTNG2 --- LRRC4
* RGMA -> NEO1
* NEO1 -> PTK2
* NEO1 --- ARHGEF12
* PTK2 -> RHOA (indirect effect)
* ROCK1/ROCK2 -> MYL5 group (MYL5, MYL9, 122903010 [MYL12], 122903011 [MYL12]) (phosphorylation)
* PTK2 -> DCC; UNC5C group (phosphorylation)
* UNC5C group --- PTPN11
* SRC -> DCC; UNC5C group (phosphorylation)
* EFNA2 group (EFNA2, EFNA5, EFNA3, EFNA4, EFNA1) -> RASA1; FYN; EPHA1 group (EPHA1, EPHA2, EPHA3, EPHA4, EPHA5, EPHA6, EPHA7, EPHA8)
* EPHA1 group -> ABL1; RASA1; NGEF
* NGEF -> RHOA
* NGEF -| RAC1/RAC2/RAC3; CDC42/122901810 [CDC42]
* RASA1 -| HRAS group (HRAS, KRAS, NRAS, 122899136 [NRAS])
* HRAS group -> MAPK3/MAPK1 (indirect effect)
* ABL1 -> ENAH
* EFNB1/EFNB2/EFNB3 -> EPHB1 group (EPHB1, EPHB2, EPHB3, EPHB4, EPHB6)
* EFNB1/EFNB2/EFNB3 --- RGS3
* RGS3 -| GNAI3/GNAI1/GNAI2
* EPHB1 group -> ABL1; RASA1; NGEF
* CXCL12 -> CXCR4
* CXCR4 -> GNAI3/GNAI1/GNAI2
* SLIT1 -> ROBO2; ROBO1
* ROBO1 -> SRGAP1/SRGAP3/SRGAP2; PAK1 group
* PAK1 group -> RAC1/RAC2/RAC3
* SRGAP1/SRGAP3/SRGAP2 -| CDC42/122901810 [CDC42]
* ROBO2 -> SRGAP1/SRGAP3/SRGAP2; PAK1 group
* SLIT2 -> ROBO2; ROBO1
* ROBO3 -| ROBO1
* ABL1 -> ENAH; ROBO2; ROBO1 (phosphorylation)
* SEMA3C group (SEMA3C, SEMA3E, SEMA3A, SEMA3D, SEMA3G, SEMA3B, SEMA3F) -> NRP1
* L1CAM -> NRP1
* FES -> PLXNA3 group (PLXNA3, PLXNA4, PLXNA1, PLXNA2); DPYSL2 (phosphorylation)
* PLXNA3 group -> RAC1/RAC2/RAC3
* PLXNA3 group --- RND1; NRP1
* PAK1 group -> LIMK1/LIMK2 (phosphorylation)
* LIMK1/LIMK2 -| CFL2/CFL1/122912266 [CFL] (phosphorylation)
* RND1 -| RHOA
* FYN -> PLXNA3 group; CDK5 (phosphorylation)
* CDK5 -> DPYSL2 (phosphorylation)
* RHOD -| RND1
* RHOD --- PLXNA3 group
* GSK3B -> DPYSL2 (phosphorylation)
* SEMA4B group (SEMA4B, SEMA4G, SEMA4F, SEMA4C, SEMA4D, SEMA4A) -> PLXNB2/PLXNB3/PLXNB1
* PLXNB2/PLXNB3/PLXNB1 -| RAC1/RAC2/RAC3; RRAS
* PLXNB2/PLXNB3/PLXNB1 --- MET; RND1; ARHGEF12
* RRAS -> RHOA
* RHOA -> RAF1 (indirect effect)
* ARHGEF12 -> RHOA
* RND1 -> RHOA
* SEMA7A -> PLXNC1; ITGB1
* ITGB1 -> PTK2 (indirect effect)
* PTK2 -> MAPK3/MAPK1 (indirect effect)
* SHH -> PTCH1; BOC
* PTCH1 -> SMO
* SMO -> PRKCA
* SMO -> Calcium cation (indirect effect)
* Calcium cation -> PRKCA
* PRKCA -> ILK (phosphorylation)
* BOC -> SMO
* SMO -> FYN/SRC (phosphorylation, indirect effect)
* WNT5B/WNT5A -> FZD3; RYK
* RYK -> Calcium cation (indirect effect)
* Calcium cation -> CAMK2D group (CAMK2D, CAMK2A, CAMK2G, CAMK2B)
* FZD3 -> Calcium cation (indirect effect)
* WNT4 -> FZD3
* FZD3 -> PIK3CD group (PIK3CD, PIK3CA, PIK3CB, PIK3R3, PIK3R2, PIK3R1) (indirect effect)
* PIK3CD group -> PDPK1 (indirect effect)
* PDPK1 -> the complex of PRKCZ + PARD6G/PARD6A/PARD6B + PARD3 (indirect effect)
* the complex of PRKCZ + PARD6G/PARD6A/PARD6B + PARD3 -| GSK3B (phosphorylation)
* the complex of BMP7 + GDF7 -> the complex of BMPR1B + BMPR2
* the complex of BMPR1B + BMPR2 -> LIMK1
* LIMK1 -| CFL2/CFL1/122912266 [CFL] (phosphorylation)
* TRPC1 group (TRPC1, TRPC3, TRPC4, TRPC5, TRPC6) -> BMPR2
* PPP3CA group -> SSH1/SSH2/SSH3
* SSH1/SSH2/SSH3 -> CFL2/CFL1/122912266 [CFL] (dephosphorylation)
* PARD3 --- the complex of PRKCZ + PARD6G/PARD6A/PARD6B

## Genes
* WNT4 (122899549): wingless-type MMTV integration site family, member 4 [K00408]
* WNT5B (122892672): wingless-type MMTV integration site family, member 5 [K00444]
* WNT5A (122909332): wingless-type MMTV integration site family, member 5 [K00444]
* PIK3CD (122899425): phosphatidylinositol 4,5-bisphosphate 3-kinase catalytic subunit delta isoform isoform X1 [K00922; EC 2.7.1.153]
* PIK3CA (122908712): phosphatidylinositol 4,5-bisphosphate 3-kinase catalytic subunit alpha isoform [K00922; EC 2.7.1.153]
* PIK3CB (122908899): phosphatidylinositol 4,5-bisphosphate 3-kinase catalytic subunit beta isoform [K00922; EC 2.7.1.153]
* PLCG1 (122916074): 1-phosphatidylinositol 4,5-bisphosphate phosphodiesterase gamma-1 isoform X1 [K01116; EC 3.1.4.11]
* CDK5 (122904179): cyclin-dependent-like kinase 5 [K02090; EC 2.7.11.22]
* FZD3 (122889673): frizzled 3 [K02329]
* PIK3R3 (122899916): phosphatidylinositol 3-kinase regulatory subunit gamma [K02649]
* PIK3R2 (122909588): phosphatidylinositol 3-kinase regulatory subunit beta [K02649]
* PIK3R1 (122918946): phosphatidylinositol 3-kinase regulatory subunit alpha isoform X1 [K02649]
* PRKCA (122906063): protein kinase C alpha type [K02677; EC 2.7.11.13]
* HRAS (122913220): GTPase HRas isoform X1 [K02833]
* GSK3B (122908538): glycogen synthase kinase-3 beta isoform X1 [K03083; EC 2.7.11.26]
* CXCR4 (122902697): C-X-C chemokine receptor type 4 [K04189]
* PARD3 (122892009): partitioning defective 3 homolog isoform X1 [K04237]
* PPP3CA (122889339): serine/threonine-protein phosphatase 2B catalytic subunit alpha isoform isoform X1 [K04348; EC 3.1.3.16]
* PPP3CC (122889778): serine/threonine-protein phosphatase 2B catalytic subunit gamma isoform isoform X1 [K04348; EC 3.1.3.16]
* PPP3CB (122900795): serine/threonine-protein phosphatase 2B catalytic subunit beta isoform isoform X1 [K04348; EC 3.1.3.16]
* RASA1 (122917736): ras GTPase-activating protein 1 [K04352]
* RAF1 (122909192): RAF proto-oncogene serine/threonine-protein kinase isoform X1 [K04366; EC 2.7.11.1]
* MAPK3 (122895342): mitogen-activated protein kinase 3 [K04371; EC 2.7.11.24]
* MAPK1 (122903200): mitogen-activated protein kinase 1 [K04371; EC 2.7.11.24]
* RAC1 (122895963): ras-related C3 botulinum toxin substrate 1 isoform X1 [K04392]
* CDC42 (122899548): cell division control protein 42 homolog isoform X1 [K04393]
* 122901810: cell division control protein 42 homolog [K04393]
* PAK1 (122912557): serine/threonine-protein kinase PAK 1 [K04409; EC 2.7.11.1]
* PAK2 (122908833): serine/threonine-protein kinase PAK 2 [K04410; EC 2.7.11.1]
* RHOA (122909429): transforming protein RhoA [K04513]
* ROCK1 (122902995): rho-associated protein kinase 1 isoform X1 [K04514; EC 2.7.11.39]
* CAMK2D (122889234): calcium/calmodulin-dependent protein kinase type II subunit delta isoform X1 [K04515; EC 2.7.11.17]
* CAMK2A (122894107): calcium/calmodulin-dependent protein kinase type II subunit alpha isoform X1 [K04515; EC 2.7.11.17]
* CAMK2G (122900805): calcium/calmodulin-dependent protein kinase type II subunit gamma isoform X1 [K04515; EC 2.7.11.17]
* CAMK2B (122904673): calcium/calmodulin-dependent protein kinase type II subunit beta isoform X1 [K04515; EC 2.7.11.17]
* GNAI3 (122900295): guanine nucleotide-binding protein G(i) subunit alpha-3 [K04630]
* GNAI1 (122904758): guanine nucleotide-binding protein G(i) subunit alpha-1 isoform X1 [K04630]
* GNAI2 (122909406): guanine nucleotide-binding protein G(i) subunit alpha-2 [K04630]
* BMPR2 (122902204): bone morphogenetic protein receptor type-2 [K04671; EC 2.7.11.30]
* TRPC1 (122908564): transient receptor potential cation channel subfamily C member 1 [K04964]
* TRPC3 (122890136): transient receptor potential cation channel subfamily C member 3 [K04966]
* TRPC4 (122907034): transient receptor potential cation channel subfamily C member 4 [K04967]
* TRPC5 (122896345): transient receptor potential cation channel subfamily C member 5 [K04968]
* TRPC6 (122913434): transient receptor potential cation channel subfamily C member 6 [K04969]
* MET (122905007): hepatocyte growth factor receptor [K05099; EC 2.7.10.1]
* EPHA1 (122905162): ephrin type-A receptor 1 [K05102; EC 2.7.10.1]
* EPHA2 (122899490): ephrin type-A receptor 2 [K05103; EC 2.7.10.1]
* EPHA3 (122908411): ephrin type-A receptor 3 isoform X1 [K05104; EC 2.7.10.1]
* EPHA4 (122902350): ephrin type-A receptor 4 isoform X1 [K05105; EC 2.7.10.1]
* EPHA5 (122890499): ephrin type-A receptor 5 isoform X1 [K05106; EC 2.7.10.1]
* EPHA6 (122908424): ephrin type-A receptor 6 isoform X1 [K05107; EC 2.7.10.1]
* EPHA7 (122904499): ephrin type-A receptor 7 isoform X1 [K05108; EC 2.7.10.1]
* EPHA8 (122898605): ephrin type-A receptor 8 [K05109; EC 2.7.10.1]
* EPHB1 (122908922): ephrin type-B receptor 1 [K05110; EC 2.7.10.1]
* EPHB2 (122899551): ephrin type-B receptor 2 isoform X1 [K05111; EC 2.7.10.1]
* EPHB3 (122908765): ephrin type-B receptor 3 [K05112; EC 2.7.10.1]
* EPHB4 (122895256): ephrin type-B receptor 4 [K05113; EC 2.7.10.1]
* EPHB6 (122905153): ephrin type-B receptor 6 isoform X1 [K05114; EC 2.7.10.1]
* RYK (122908927): tyrosine-protein kinase RYK isoform X1 [K05128; EC 2.7.10.1]
* EFNA2 (122909963): ephrin-A2 [K05462]
* EFNA5 (122917051): ephrin-A5 isoform X1 [K05462]
* EFNA3 (122918247): ephrin-A3 isoform X1 [K05462]
* EFNA4 (122918249): ephrin-A4 [K05462]
* EFNA1 (122918264): ephrin-A1 [K05462]
* EFNB1 (122896902): ephrin-B [K05463]
* EFNB2 (122907234): ephrin-B [K05463]
* EFNB3 (122907772): ephrin-B [K05463]
* FYN (122903454): tyrosine-protein kinase Fyn isoform X1 [K05703; EC 2.7.10.2]
* SRC (122916091): proto-oncogene tyrosine-protein kinase Src isoform X1 [K05704; EC 2.7.10.2]
* ITGB1 (122892401): integrin beta-1 [K05719]
* PTK2 (122904271): focal adhesion kinase 1 isoform X1 [K05725; EC 2.7.10.2]
* PAK3 (122897598): serine/threonine-protein kinase PAK 3 isoform X1 [K05733; EC 2.7.11.1]
* PAK4 (122911657): serine/threonine-protein kinase PAK 4 [K05734; EC 2.7.11.1]
* PAK6 (122893287): serine/threonine-protein kinase PAK 6 [K05735; EC 2.7.11.1]
* PAK5 (122916259): serine/threonine-protein kinase PAK 5 [K05736; EC 2.7.11.1]
* LIMK1 (122896063): LIM domain kinase 1 isoform X1 [K05743; EC 2.7.11.1]
* LIMK2 (122903242): LIM domain kinase 2 isoform X1 [K05744; EC 2.7.11.1]
* ENAH (122918691): protein enabled homolog isoform X1 [K05746]
* CFL2 (122893538): cofilin-2 [K05765]
* 122912266: cofilin-1 [K05765]
* CFL1 (122913696): cofilin-1 [K05765]
* SSH1 (122903333): protein phosphatase Slingshot homolog 1 isoform X1 [K05766; EC 3.1.3.16, 3.1.3.48]
* SSH2 (122906378): protein phosphatase Slingshot homolog 2 isoform X1 [K05766; EC 3.1.3.16, 3.1.3.48]
* SSH3 (122913177): protein phosphatase Slingshot homolog 3 isoform X1 [K05766; EC 3.1.3.16, 3.1.3.48]
* PLCG2 (122911198): 1-phosphatidylinositol 4,5-bisphosphate phosphodiesterase gamma-2 isoform X1 [K05859; EC 3.1.4.11]
* PARD6G (122902788): partitioning defective 6 homolog gamma [K06093]
* PARD6A (122911337): partitioning defective 6 homolog alpha isoform X1 [K06093]
* PARD6B (122915972): partitioning defective 6 homolog beta isoform X1 [K06093]
* PTCH1 (122917630): patched 1 [K06225]
* SMO (122905057): smoothened [K06226]
* PPP3R2 (122917394): calcineurin subunit B type 2 [K06268]
* ILK (122912679): integrin-linked protein kinase [K06272; EC 2.7.11.1]
* PDPK1 (122895932): 3-phosphoinositide-dependent protein kinase 1 [K06276; EC 2.7.11.1]
* SEMA4B (122894278): semaphorin 4 [K06521]
* SEMA4G (122901026): semaphorin 4 [K06521]
* SEMA4F (122915027): semaphorin 4 [K06521]
* SEMA4C (122916441): semaphorin 4 [K06521]
* SEMA4D (122917801): semaphorin 4 [K06521]
* SEMA4A (122918288): semaphorin 4 [K06521]
* SEMA7A (122893789): semaphorin 7 [K06529]
* L1CAM (122897200): neural cell adhesion molecule L1 isoform X1 [K06550]
* PLXNC1 (122892016): plexin C [K06572]
* ABL1 (122917157): tyrosine-protein kinase ABL1 isoform X1 [K06619; EC 2.7.10.2]
* NRP1 (122891351): neuropilin 1 [K06724]
* ROBO1 (122908387): roundabout homolog 1 isoform X1 [K06753]
* ROBO2 (122908381): roundabout homolog 2 isoform X1 [K06754]
* ROBO3 (122913463): roundabout homolog 3 [K06755]
* DCC (122902870): netrin receptor DCC [K06765]
* NEO1 (122894109): neogenin isoform X1 [K06766]
* PLXNA3 (122896807): plexin A [K06820]
* PLXNA4 (122905080): plexin A [K06820]
* PLXNA1 (122909132): plexin A [K06820]
* PLXNA2 (122918726): plexin A [K06820]
* PLXNB2 (122891113): plexin B [K06821]
* PLXNB3 (122897046): plexin B [K06821]
* PLXNB1 (122909463): plexin B [K06821]
* SLIT1 (122900972): slit 1 [K06838]
* SLIT2 (122890160): slit 2 [K06839]
* SEMA3C (122904761): semaphorin 3 [K06840]
* SEMA3E (122904766): semaphorin 3 [K06840]
* SEMA3A (122904767): semaphorin 3 [K06840]
* SEMA3D (122904769): semaphorin 3 [K06840]
* SEMA3G (122909358): semaphorin 3 [K06840]
* SEMA3B (122909402): semaphorin 3 [K06840]
* SEMA3F (122909408): semaphorin 3 [K06840]
* SEMA5A (122895993): semaphorin 5 [K06841]
* SEMA5B (122908873): semaphorin 5 [K06841]
* SEMA6D (122893325): semaphorin 6 [K06842]
* SEMA6C (122900494): semaphorin 6 [K06842]
* SEMA6B (122909854): semaphorin 6 [K06842]
* SEMA6A (122916176): semaphorin 6 [K06842]
* NTN1 (122906751): netrin 1 [K06843]
* NTN3 (122895736): netrin 3 [K06844]
* NTN4 (122891323): netrin 4 [K06845]
* PTPN11 (122903412): tyrosine-protein phosphatase non-receptor type 11 isoform X1 [K07293; EC 3.1.3.48]
* NCK1 (122908916): NCK adaptor protein 1 [K07365]
* ABLIM3 (122894229): actin-binding LIM protein [K07520]
* ABLIM1 (122901135): actin-binding LIM protein [K07520]
* ABLIM2 (122919078): actin-binding LIM protein [K07520]
* UNC5C (122889376): netrin receptor UNC5C isoform X1 [K07521]
* UNC5D (122889894): netrin receptor UNC5D isoform X1 [K07521]
* UNC5A (122892430): netrin receptor UNC5A isoform X1 [K07521]
* UNC5B (122900764): netrin receptor UNC5B isoform X1 [K07521]
* NTNG1 (122900260): netrin-G1 [K07522]
* LRRC4C (122912849): leucine-rich repeat-containing protein 4C [K07523]
* RGS3 (122917325): regulator of G-protein signalling 3 [K07524]
* NGEF (122902427): ephexin-1 isoform X1 [K07525]
* SRGAP1 (122891648): SLIT-ROBO Rho GTPase-activating protein 1 isoform X1 [K07526]
* SRGAP3 (122909239): SLIT-ROBO Rho GTPase-activating protein 3 isoform X1 [K07526]
* SRGAP2 (122918858): SLIT-ROBO Rho GTPase-activating protein 2 isoform X1 [K07526]
* FES (122894236): tyrosine-protein kinase Fes/Fps [K07527; EC 2.7.10.2]
* DPYSL2 (122889628): dihydropyrimidinase-related protein 2 [K07528]
* RHOD (122913173): Ras homolog gene family, member D [K07530]
* RND1 (122891900): Rho family GTPase 1 [K07531]
* ARHGEF12 (122912374): rho guanine nucleotide exchange factor 12 isoform X1 [K07532]
* KRAS (122892446): GTPase KRas isoform X1 [K07827]
* 122899136: LOW QUALITY PROTEIN: GTPase NRas-like [K07828]
* NRAS (122900359): GTPase NRas [K07828]
* RRAS (122911814): ras-related protein R-Ras [K07829]
* RAC2 (122891553): ras-related C3 botulinum toxin substrate 2 isoform X1 [K07860]
* RAC3 (122905874): ras-related C3 botulinum toxin substrate 3 isoform X1 [K07861]
* CXCL12 (122900892): stromal cell-derived factor 1 isoform X1 [K10031]
* SHH (122904187): sonic hedgehog [K11988]
* MYL5 (122890243): myosin light chain 5 [K12753]
* MYL9 (122916104): myosin regulatory light polypeptide 9 [K12755]
* 122903010: myosin regulatory light chain 12 [K12757]
* 122903011: myosin regulatory light chain 12 [K12757]
* BMPR1B (122889378): bone morphogenetic protein receptor type-1B isoform X1 [K13578; EC 2.7.11.30]
* LRRC4 (122905043): leucine-rich repeat-containing protein 4 [K16351]
* NTNG2 (122917145): netrin-G2 [K16359]
* BMP7 (122915947): bone morphogenetic protein 7 [K16621]
* NFATC2 (122915966): nuclear factor of activated T-cells, cytoplasmic 2 [K17332]
* NFATC3 (122911312): nuclear factor of activated T-cells, cytoplasmic 3 isoform X1 [K17333]
* NFATC4 (122893622): nuclear factor of activated T-cells, cytoplasmic 4 isoform X1 [K17334]
* ROCK2 (122915310): rho-associated protein kinase 2 [K17388; EC 2.7.11.39]
* PRKCZ (122899350): protein kinase C zeta type isoform X1 [K18952; EC 2.7.11.13]
* GDF7 (122915807): growth differentiation factor 7 [K20013]
* BOC (122908506): brother of CDO [K20020]
* RGMA (122893725): repulsive guidance molecule A [K23096]
